EMBL GEMs Leptospira wolbachii serovar Codice str CDC: Glycine and Serine Metabolism
Organism: Leptospira wolbachii serovar Codice str CDC
8 reactions and 8 genes.
The model file names no subsystems; reactions are grouped by the subsystem or pathway that their identifiers have in BiGG, VMH, KEGG or MetaCyc, so a group may be only a fragment of its pathway.

1. D-serine dehydrogenase
   NADP+ + D-Serine ⇌ 2-Aminomalonate semialdehyde + H+ + NADPH  (cytosol)
   Genes: WP_015682539.1

2. L-serine dehydrogenase, EC 1.1.1.276
   NADP+ + L-Serine ⇌ 2-Aminomalonate semialdehyde + H+ + NADPH  (cytosol)
   Genes: WP_015682539.1 or WP_015682713.1

3. Glycerate kinase, EC 2.7.1.31
   ATP + (R)-Glycerate → D-Glycerate 2-phosphate + ADP + H+  (cytosol)
   Genes: WP_015680336.1

4. Phosphoglycerate dehydrogenase, EC 1.1.1.95
   3-Phospho-D-glycerate + NAD+ → 3-Phosphohydroxypyruvate + H+ + NADH  (cytosol)
   Genes: WP_015680039.1 or WP_015680048.1

5. Phosphoserine transaminase, EC 2.6.1.52
   3-Phosphohydroxypyruvate + L-Glutamate → 2-Oxoglutarate + O-Phospho-L-serine  (cytosol)
   Genes: WP_084597392.1

6. Phosphoserine phosphatase (L-serine), EC 3.1.3.3
   H2O + O-Phospho-L-serine → Phosphate + L-Serine  (cytosol)
   Genes: WP_015681926.1

7. Glycine hydroxymethyltransferase, reversible, EC 2.1.2.1
   L-Serine + 5,6,7,8-Tetrahydrofolate ⇌ Glycine + H2O + 5,10-Methylenetetrahydrofolate  (cytosol)
   Genes: WP_015682371.1

8. Glycine C-acetyltransferase, EC 2.3.1.37
   Acetyl-CoA + Glycine ⇌ L-2-Amino-3-oxobutanoate + CoA  (cytosol)